5-phospho-alpha-D-ribose 1-diphosphate biosynthesis in Lysinibacillus halotolerans

Class: Metabolic intermediate biosynthesis. Proteins placed by automatic annotation (unreviewed entries).

Sub-pathway: 5-phospho-alpha-D-ribose 1-diphosphate from D-ribose 5-phosphate (route I)
Step 1 of 1: ribose-phosphate diphosphokinase (EC 2.7.6.1). Genes: prs (EC501_10665, A0A3M8H817)
  D-ribose 5-phosphate + ATP = 5-phospho-alpha-D-ribose 1-diphosphate + AMP + H(+) [RHEA:15609]

Not placed at a step:
Member: phosphopentomutase (EC 5.4.2.7). Genes: deoB (EC501_13645, A0A3M8H5V6)
  2-deoxy-alpha-D-ribose 1-phosphate = 2-deoxy-D-ribose 5-phosphate [RHEA:27658]
  alpha-D-ribose 1-phosphate = D-ribose 5-phosphate [RHEA:18793]
